MapMan bin: Cytoskeleton organisation > microtubular network > microtubule Tubulin heterodimer formation > gamma-Tubulin Ring Complex (gamma-TuRC) > component GCP6
Species: Aquilegia oxysepala
Database: MapMan bin assignment (PLAZA 5.0)
Identifier: 20.1.2.1.6
Parent bin: Cytoskeleton organisation > microtubular network > microtubule Tubulin heterodimer formation > gamma-Tubulin Ring Complex (gamma-TuRC)

Genes assigned to this bin (1):
- Aqoxy1G00551
